Coenzyme A biosynthesis in Cryobacterium suzukii

Class: Cofactor biosynthesis. Proteins placed by automatic annotation (unreviewed entries).

Sub-pathway: CoA from (R)-pantothenate
Step 1 of 5: pantothenate kinase (EC 2.7.1.33). Genes: coaA (E3T39_09510, A0A4R9AEZ7)
  (R)-pantothenate + ATP = (R)-4'-phosphopantothenate + ADP + H(+) [RHEA:16373]
Step 3 of 5: phosphopantothenoylcysteine decarboxylase (EC 4.1.1.36); phosphopantothenate--cysteine ligase (CTP) (EC 6.3.2.5). Genes: coaBC (E3T39_02905, A0A4R9AIM5)
  N-[(R)-4-phosphopantothenoyl]-L-cysteine + H(+) = (R)-4'-phosphopantetheine + CO2 [RHEA:16793]
  (R)-4'-phosphopantothenate + L-cysteine + CTP = N-[(R)-4-phosphopantothenoyl]-L-cysteine + CMP + diphosphate + H(+) [RHEA:19397]
Step 4 of 5: pantetheine-phosphate adenylyltransferase (EC 2.7.7.3). Genes: coaD (E3T39_01315, A0A4R9AIJ9)
  (R)-4'-phosphopantetheine + ATP + H(+) = 3'-dephospho-CoA + diphosphate [RHEA:19801]
Step 5 of 5: dephospho-CoA kinase (EC 2.7.1.24). Genes: coaE (E3T39_03065, A0A4R9AJF4)
  3'-dephospho-CoA + ATP = ADP + CoA + H(+) [RHEA:18245]
